Galactose metabolism - Campylobacter lanienae
KEGG pathway clx00052
Organism: Campylobacter lanienae (Prokaryotes > Bacteria > Campylobacterota > Campylobacter)
Derived from the reference map by orthology, which does not show that the pathway is active here.
Class: Metabolism > Carbohydrate metabolism

[UDP-Galf biosynthesis, UDP-Glc => UDP-Galf (module M01004, complete in this genome)]
Step 1: UDP-glucose <=> UDP-alpha-D-galactose (R00291, EC 5.1.3.2). Catalysed by UDP-glucose 4-epimerase: gne (CLAN_0194).
Step 2: UDP-alpha-D-galactose <=> UDP-alpha-D-galactofuranose (R00505, EC 5.4.99.9). Catalysed by UDP-galactopyranose mutase: glf (CLAN_1263).

[Further reactions]
* D-Glucose 1-phosphate <=> UDP-glucose. UTP + D-Glucose 1-phosphate <=> Diphosphate + UDP-glucose (R00289, EC 2.7.7.9). Catalysed by UTP--glucose-1-phosphate uridylyltransferase: galU (CLAN_0640).
* D-Glucose 1-phosphate <=> alpha-D-Glucose 6-phosphate (R00959, EC 5.4.2.2). Catalysed by phosphomannomutase / phosphoglucomutase: CLAN_0983.

[Modules complete in this genome]
* UDP-Galf biosynthesis, UDP-Glc => UDP-Galf (M01004)
